Organism: Arabidopsis thaliana
Source: MapMan bin assignment (PLAZA 5.0)

Genes assigned to this bin (2):
- TSC10B (NAD(P)-binding Rossmann-fold superfamily protein)
- TSC10A (NAD(P)-binding Rossmann-fold superfamily protein)

MapMan bin: Lipid metabolism > sphingolipid biosynthesis > ketosphinganine reductase (TSC10)
Identifier: 5.4.3
Parent bin: Lipid metabolism > sphingolipid biosynthesis
